Pathway: Butanoate metabolism - Pseudomonas tremae
KEGG pathway ptre00650
Organism: Pseudomonas tremae (Prokaryotes > Bacteria > other Gammaproteobacteria > Pseudomonas)
Genes are placed on KEGG's reference pathway by orthology. The organism may not use every step.
Only part of this genome's gene assignments is listed here.
Class: Metabolism > Carbohydrate metabolism

GABA (gamma-Aminobutyrate) shunt (module M00027, partly present)
Step 1: L-Glutamate => 4-Aminobutanoate. Reaction R00261.
Step 2: 4-Aminobutanoate <=> Succinate semialdehyde. 4-Aminobutanoate + 2-Oxoglutarate <=> Succinate semialdehyde + L-Glutamate (R01648, EC 2.6.1.19). Catalysed by 4-aminobutyrate aminotransferase / (S)-3-amino-2-methylpropionate transaminase / 5-aminovalerate transaminase: gabT (I9H09_01295); 5-aminovalerate/4-aminobutyrate aminotransferase: gabT (I9H09_01575).
Step 3: Succinate semialdehyde => Succinate. Succinate semialdehyde + NAD+ + H2O <=> Succinate + NADH + H+ (R00713, EC 1.2.1.16, 1.2.1.24). Catalysed by succinate-semialdehyde dehydrogenase / glutarate-semialdehyde dehydrogenase: I9H09_01285, gabD (I9H09_01570), I9H09_13530; succinate-semialdehyde dehydrogenase: I9H09_13570. Alternatively: Succinate semialdehyde + NADP+ + H2O <=> Succinate + NADPH + H+ (R00714, EC 1.2.1.16, 1.2.1.79). Catalysed by succinate-semialdehyde dehydrogenase / glutarate-semialdehyde dehydrogenase: I9H09_01285, gabD, I9H09_13530; succinate-semialdehyde dehydrogenase: I9H09_13570.

Further reactions
  Acetyl-CoA <=> Acetoacetyl-CoA. 2 Acetyl-CoA <=> CoA + Acetoacetyl-CoA (R00238, EC 2.3.1.9). Catalysed by acetyl-CoA C-acetyltransferase: I9H09_03945.
  (S)-3-Hydroxy-3-methylglutaryl-CoA => Acetoacetate + Acetyl-CoA. (S)-3-Hydroxy-3-methylglutaryl-CoA <=> Acetyl-CoA + Acetoacetate (R01360, EC 4.1.3.4). Catalysed by hydroxymethylglutaryl-CoA lyase: I9H09_13230.
  Succinate <=> Fumarate. Quinone + Succinate <=> Hydroquinone + Fumarate (R02164, EC 1.3.5.1). Catalysed by succinate dehydrogenase cytochrome b subunit: sdhC (I9H09_15620); succinate dehydrogenase membrane anchor subunit: sdhD (I9H09_15615).
  Pyruvate => (S)-2-Acetolactate. (S)-2-Acetolactate + CO2 <=> 2 Pyruvate (R00226, EC 2.2.1.6). Catalysed by acetolactate synthase I/III small subunit: ilvN (I9H09_03130).
  Crotonoyl-CoA <=> (S)-3-Hydroxybutanoyl-CoA. (S)-3-Hydroxybutanoyl-CoA <=> Crotonoyl-CoA + H2O (R03026, EC 4.2.1.17). Catalysed by enoyl-CoA hydratase: I9H09_11485; 3-hydroxyacyl-CoA dehydrogenase / enoyl-CoA hydratase / 3-hydroxybutyryl-CoA epimerase / enoyl-CoA isomerase: fadB (I9H09_10260).
  (S)-3-Hydroxybutanoyl-CoA <=> Acetoacetyl-CoA. (S)-3-Hydroxybutanoyl-CoA + NAD+ <=> Acetoacetyl-CoA + NADH + H+ (R01975, EC 1.1.1.35). Catalysed by 3-hydroxyacyl-CoA dehydrogenase / enoyl-CoA hydratase / 3-hydroxybutyryl-CoA epimerase / enoyl-CoA isomerase: fadB.
  (S)-3-Hydroxybutanoyl-CoA <=> (R)-3-Hydroxybutanoyl-CoA (R03276, EC 5.1.2.3). Catalysed by 3-hydroxyacyl-CoA dehydrogenase / enoyl-CoA hydratase / 3-hydroxybutyryl-CoA epimerase / enoyl-CoA isomerase: fadB.
  2-Hydroxyglutarate <=> 2-Hydroxyglutaryl-CoA. Acetyl-CoA + 2-Hydroxyglutarate <=> Acetate + 2-Hydroxyglutaryl-CoA (R04000, EC 2.8.3.12). Catalysed by glutaconate CoA-transferase, subunit B: I9H09_18870.
